Upstream protein: Nrgn
Organism: Rattus norvegicus (translated from human by orthology)
Modification: phosphorylation
Evidence: text mining, prediction, high-throughput screens or automatic expansion of pathway diagrams; not curated as such by hand; the effect may be indirect
Protein name: Neurogranin

Proteins and sites reported downstream:
1. Nos3: Ser1176 [REACH; PMID 32173345]